Organism: Triticum aestivum
Source: MapMan bin assignment (PLAZA 5.0)

Genes assigned to this bin (9):
LOC123085553, LOC123191861, LOC123092490, LOC100682434, LOC100859935, LOC123121705, LOC123113502, LOC123097804, LOC123103935

MapMan bin: Protein modification > cysteine disulfide formation > endoplasmic reticulum > protein disulfide isomerase (PDI-A)
Identifier: 18.12.1.5
Parent bin: Protein modification > cysteine disulfide formation > endoplasmic reticulum
